One subsystem of AGORA2 Flavonifractor plautii YL31, a genome-scale metabolic model of Flavonifractor plautii YL31, version 2.01: 11 reactions and 7 genes.

reaction | equation | compartment | EC | gene rule | PMID
1-deoxy-D-xylulose 5-phosphate synthase | Glyceraldehyde 3-phosphate + H+ + Pyruvate => CO2 + 1-deoxy-D-xylulose 5-phosphate | cytosol | 4.1.3.37 | Flavonifractor_plautii_YL31__.RAST.CDS.2093 | -
1-deoxy-D-xylulose reductoisomerase, reversible | 1-deoxy-D-xylulose 5-phosphate + H+ + NADPH <=> 2-C-methyl-D-erythritol 4-phosphate + NADP+ | cytosol | 1.1.1.267 | Flavonifractor_plautii_YL31__.RAST.CDS.1932 | -
2-C-methyl-D-erythritol 4-phosphate cytidylyltransferase | 2-C-methyl-D-erythritol 4-phosphate + CTP + H+ => 4-(cytidine 5-diphospho)-2-C-methyl-D-erythritol + Diphosphate | cytosol | 2.7.7.60 | Flavonifractor_plautii_YL31__.RAST.CDS.1985 | -
4-(cytidine 5-diphospho)-2-C-methyl-D-erythritol kinase | 4-(cytidine 5-diphospho)-2-C-methyl-D-erythritol + ATP => 2-phospho-4-(cytidine 5-diphospho)-2-C-methyl-D-erythritol + ADP + H+ | cytosol | 2.7.1.148 | Flavonifractor_plautii_YL31__.RAST.CDS.3032 | -
2-C-methyl-D-erythritol 2,4-cyclodiphosphate synthase | 2-phospho-4-(cytidine 5-diphospho)-2-C-methyl-D-erythritol => 2-C-methyl-D-erythritol 2,4-cyclodiphosphate + CMP | cytosol | 4.6.1.12 | Flavonifractor_plautii_YL31__.RAST.CDS.1986 | -
2C-methyl-D-erythritol 2,4 cyclodiphosphate dehydratase | 2-C-methyl-D-erythritol 2,4-cyclodiphosphate + NADH => 1-hydroxy-2-methyl-2-(E)-butenyl 4-diphosphate + H2O + NAD+ | cytosol | 1.17.7.1 | Flavonifractor_plautii_YL31__.RAST.CDS.1934 | -
1-hydroxy-2-methyl-2-(E)-butenyl 4-diphosphate reductase (dmpp) | 1-hydroxy-2-methyl-2-(E)-butenyl 4-diphosphate + H+ + NADH => Dimethylallyl diphosphate + H2O + NAD+ | cytosol | 1.17.1.2 | - | -
geranylgeranyltranstransferase | 2-trans,6-trans,10-trans-geranylgeranyl diphosphate(3-) + Isopentenyl diphosphate => all-trans-Pentaprenyl diphosphate + Diphosphate | cytosol | 2.5.1.81 | Flavonifractor_plautii_YL31__.RAST.CDS.1319 | -
trans-pentaprenyltranstransferase | Isopentenyl diphosphate + all-trans-Pentaprenyl diphosphate => all-trans-Hexaprenyl diphosphate + Diphosphate | cytosol | 2.5.1.90 | Flavonifractor_plautii_YL31__.RAST.CDS.1319 | -
trans-hexaprenyltranstransferase | all-trans-Hexaprenyl diphosphate + Isopentenyl diphosphate => all-trans-Heptaprenyl diphosphate + Diphosphate | cytosol | 2.5.1.30 | Flavonifractor_plautii_YL31__.RAST.CDS.1319 and unknown gene | -
all-trans-Heptaprenyltransferase | all-trans-Heptaprenyl diphosphate + Isopentenyl diphosphate => all-trans-Octaprenyl diphosphate + Diphosphate | cytosol | 2.5.1.90 | - | -

Subsystem: Terpenoid backbone biosynthesis